A KEGG organism pathway
Organism: Nitrobacter hamburgensis (Prokaryotes > Bacteria > Alphaproteobacteria > Nitrobacter)
Derived from the reference map by orthology, which does not show that the pathway is active here.

Reaction sequence 1:
1. CO2 + D-Ribulose 1,5-bisphosphate => 3-Phospho-D-glycerate. D-Ribulose 1,5-bisphosphate + CO2 + H2O <=> 2 3-Phospho-D-glycerate (R00024, EC 4.1.1.39). Catalysed by ribulose-bisphosphate carboxylase large chain: Nham_4049, Nham_4332, Nham_3751; ribulose-bisphosphate carboxylase small chain: Nham_4333, Nham_3750, Nham_4050.
2. 3-Phospho-D-glycerate => 3-Phospho-D-glyceroyl phosphate. ATP + 3-Phospho-D-glycerate <=> ADP + 3-Phospho-D-glyceroyl phosphate (R01512, EC 2.7.2.3). Catalysed by phosphoglycerate kinase: Nham_3533.
3. 3-Phospho-D-glyceroyl phosphate => D-Glyceraldehyde 3-phosphate. D-Glyceraldehyde 3-phosphate + Orthophosphate + NAD+ <=> 3-Phospho-D-glyceroyl phosphate + NADH + H+ (R01061, EC 1.2.1.12). Catalysed by glyceraldehyde 3-phosphate dehydrogenase (phosphorylating): Nham_3532.
4. D-Glyceraldehyde 3-phosphate <=> Glycerone phosphate (R01015, EC 5.3.1.1). Catalysed by triosephosphate isomerase (TIM): Nham_1736.
5. D-Glyceraldehyde 3-phosphate + Glycerone phosphate => D-Fructose 1,6-bisphosphate. D-Fructose 1,6-bisphosphate <=> Glycerone phosphate + D-Glyceraldehyde 3-phosphate (R01068, EC 4.1.2.13). Catalysed by fructose-bisphosphate aldolase, class I: Nham_3534; fructose-bisphosphate aldolase, class II: Nham_3752, Nham_4048.
6. D-Fructose 1,6-bisphosphate => D-Fructose 6-phosphate. D-Fructose 1,6-bisphosphate + H2O <=> D-Fructose 6-phosphate + Orthophosphate (R00762, EC 3.1.3.11). Catalysed by fructose-1,6-bisphosphatase I: Nham_3754, Nham_4046; fructose-1,6-bisphosphatase II / sedoheptulose-1,7-bisphosphatase: Nham_2308.
7. D-Fructose 6-phosphate + D-Glyceraldehyde 3-phosphate <=> D-Erythrose 4-phosphate + D-Xylulose 5-phosphate (R01067, EC 2.2.1.1). Catalysed by transketolase: Nham_3531.
8. D-Erythrose 4-phosphate + Glycerone phosphate => Sedoheptulose 1,7-bisphosphate. Sedoheptulose 1,7-bisphosphate <=> Glycerone phosphate + D-Erythrose 4-phosphate (R01829, EC 4.1.2.13). Catalysed by fructose-bisphosphate aldolase, class I: Nham_3534; fructose-bisphosphate aldolase, class II: Nham_3752, Nham_4048.
9. From the product of step 7: D-Erythrose 4-phosphate + D-Fructose 6-phosphate => Sedoheptulose 7-phosphate + D-Glyceraldehyde 3-phosphate. Sedoheptulose 7-phosphate + D-Glyceraldehyde 3-phosphate <=> D-Erythrose 4-phosphate + D-Fructose 6-phosphate (R08575, EC 2.2.1.2). Catalysed by transaldolase / glucose-6-phosphate isomerase: Nham_3269.
10. From the product of step 8: Sedoheptulose 1,7-bisphosphate => Sedoheptulose 7-phosphate. Sedoheptulose 1,7-bisphosphate + H2O <=> Sedoheptulose 7-phosphate + Orthophosphate (R01845, EC 3.1.3.11, 3.1.3.37). Catalysed by fructose-1,6-bisphosphatase II / sedoheptulose-1,7-bisphosphatase: Nham_2308.
11. Sedoheptulose 7-phosphate + D-Glyceraldehyde 3-phosphate <=> D-Ribose 5-phosphate + D-Xylulose 5-phosphate (R01641, EC 2.2.1.1). Catalysed by transketolase: Nham_3531.
12. D-Ribose 5-phosphate <=> D-Ribulose 5-phosphate (R01056, EC 5.3.1.6). Catalysed by ribose 5-phosphate isomerase A: Nham_1480.
13. From the product of step 11: D-Xylulose 5-phosphate => D-Ribulose 5-phosphate. D-Ribulose 5-phosphate <=> D-Xylulose 5-phosphate (R01529, EC 5.1.3.1). Catalysed by ribulose-phosphate 3-epimerase: Nham_2620.
14. D-Ribulose 5-phosphate => D-Ribulose 1,5-bisphosphate. ATP + D-Ribulose 5-phosphate <=> ADP + D-Ribulose 1,5-bisphosphate (R01523, EC 2.7.1.19). Catalysed by phosphoribulokinase: Nham_3753, Nham_4047.

Reaction sequence 2:
1. Phosphoenolpyruvate + CO2 => Oxaloacetate. Orthophosphate + Oxaloacetate <=> H2O + Phosphoenolpyruvate + CO2 (R00345, EC 4.1.1.31). Catalysed by phosphoenolpyruvate carboxylase: Nham_2691.
2. Oxaloacetate => (S)-Malate. (S)-Malate + NAD+ <=> Oxaloacetate + NADH + H+ (R00342, EC 1.1.1.37). Catalysed by malate dehydrogenase: Nham_0545.

Reaction sequence 3:
1. (S)-Malate <=> Pyruvate + CO2. (S)-Malate + NADP+ <=> Pyruvate + CO2 + NADPH + H+ (R00216, EC 1.1.1.40). Catalysed by malate dehydrogenase (oxaloacetate-decarboxylating)(NADP+): Nham_2110.
2. Pyruvate => Phosphoenolpyruvate. ATP + Pyruvate + Orthophosphate <=> AMP + Phosphoenolpyruvate + Diphosphate (R00206, EC 2.7.9.1). Catalysed by pyruvate, orthophosphate dikinase: Nham_3505.

Further reactions:
* Oxaloacetate => Phosphoenolpyruvate. ATP + Oxaloacetate <=> ADP + Phosphoenolpyruvate + CO2 (R00341, EC 4.1.1.49). Catalysed by phosphoenolpyruvate carboxykinase (ATP): Nham_0445.

The pathway described above: Carbon fixation in photosynthetic organisms - Nitrobacter hamburgensis
KEGG pathway nha00710
Class: Metabolism > Energy metabolism

Modules complete in this genome:
* CAM (Crassulacean acid metabolism), dark (M00168)
* Reductive pentose phosphate cycle (Calvin cycle) (M00165)
* CAM (Crassulacean acid metabolism), light (M00169)
